Organism: Amborella trichopoda

Inferred computationally, by protein orthology, from the curated rice pathway; names of forms and residue numbers follow that pathway's proteins.

Steps, following the curated links (steps without a link are placed after those that make their inputs):

1. Fructose 1,6-bisphosphate <=> dihydroxyacetone phosphate + glyceraldehyde 3-phosphate [cytosol]
F1,6PP -> DHAP + GA3P
Takes place in: cytosol
Catalyst: fructose-bisphosphate aldolase, fructose-bisphosphate aldolase activity (EC 4.1.2.13)
Where:
  F1,6PP = beta-D-fructofuranose 1,6-bisphosphate(4-)
  DHAP = glycerone phosphate(2-)
  GA3P = D-glyceraldehyde 3-phosphate(2-)
  fructose-bisphosphate aldolase = any of LOC18441399
Leads to: step 2
Leads on, in another pathway, to: Fructose-bisphosphatase; D-glyceraldehyde 3-phosphate <=> dihydroxyacetone phosphate

2. D-glyceraldehyde 3-phosphate + NAD+ + orthophosphate <=> 1,3-bisphospho-D-glycerate + NADH + H+ [cytosol]
GA3P + NAD+ + Pi -> 1,3BPG + NADH + H+
Takes place in: cytosol
Catalyst: Homologues of glyceraldehyde-3-phosphate dehydrogenase (LOC_OS08G03290.1), glyceraldehyde-3-phosphate dehydrogenase (NAD+) (phosphorylating) activity (EC 1.2.1.12)
Where:
  1,3BPG = 3-phosphonato-D-glyceroyl phosphate(4-)
  Homologues of glyceraldehyde-3-phosphate dehydrogenase (LOC_OS08G03290.1) = any of AMTR_s00177p00047570, LOC18438472, AMTR_s00177p00046770
Leads to: step 3
Leads on, in another pathway, to: 1,3-bisphospho-D-glycerate + ADP <=> 3-phosphoglycerate + ATP; Fructose 1,6-bisphosphate <=> dihydroxyacetone phosphate + glyceraldehyde 3-phosphate

3. 1,3-bisphospho-D-glycerate + ADP <=> 3-phosphoglycerate + ATP [cytosol]
1,3BPG + ADP -> 3PG + ATP
Takes place in: cytosol
Catalyst: phosphoglycerate kinase, phosphoglycerate kinase activity (EC 2.7.2.3)
Where:
  3PG = 3-phosphonato-D-glycerate(3-)
  phosphoglycerate kinase = any of LOC18448095
Leads on, in another pathway, to: Glyceraldehyde-3-phosphate dehydrogenase (NAD(P)) (phosphorylating)

4. alpha-D-glucose 6-phosphate <=> fructose-6-phosphate [cytosol]
G6P -> Fru(6)P
Takes place in: cytosol
Catalyst: glucose 6-phosphate isomerases, glucose-6-phosphate isomerase activity (EC 5.3.1.9)
Where:
  G6P = alpha-D-glucose 6-phosphate(2-)
  Fru(6)P = beta-D-fructofuranose 6-phosphate(2-)
  glucose 6-phosphate isomerases = any of LOC18428245, PGI1
Follows, from another pathway: Phosphoglucomutase

Genes (7): AMTR_s00177p00046770, AMTR_s00177p00047570, LOC18428245, LOC18438472, LOC18441399, LOC18448095, PGI1

These steps make up the pathway: Cytosolic glycolysis
Plant Reactome R-ATR-1119570; GO: glycolytic process (GO:0006096)

Parent pathway: Carbohydrate metabolism